Organism: Candidatus Syntropharchaeum caldarium. Proteins placed by automatic annotation (unreviewed entries).

Sub-pathway: glycine from L-serine
Step 1 of 1: glycine hydroxymethyltransferase (EC 2.1.2.1). Genes: glyA (SCAL_000849, A0A1F2PA11)
  (6R)-5,10-methylene-5,6,7,8-tetrahydrofolate + glycine + H2O = (6S)-5,6,7,8-tetrahydrofolate + L-serine [RHEA:15481]

Pathway: glycine biosynthesis (amino-acid biosynthesis) in Candidatus Syntropharchaeum caldarium.
